A KEGG organism pathway
Organism: Halorientalis pallida MBLA0170
The steps and any description are KEGG's general ones. This genome's genes are matched to them by orthology.
Only part of this genome's gene assignments is listed here.

[Reactions]
Glycerone phosphate <=> D-Glyceraldehyde 3-phosphate. D-Glyceraldehyde 3-phosphate <=> Glycerone phosphate (R01015, EC 5.3.1.1). Catalysed by triosephosphate isomerase (TIM): tpiA (ACOZ4N_05690).
Phosphoenolpyruvate => Pyruvate. ATP + Pyruvate <=> ADP + Phosphoenolpyruvate (R00200, EC 2.7.1.40). Catalysed by pyruvate kinase: pyk (ACOZ4N_18480).
Enzyme N6-(dihydrolipoyl)lysine <=> Enzyme N6-(lipoyl)lysine. Enzyme N6-(dihydrolipoyl)lysine + NAD+ <=> Enzyme N6-(lipoyl)lysine + NADH + H+ (R07618, EC 1.8.1.4). Catalysed by dihydrolipoyl dehydrogenase: lpdA (ACOZ4N_16265).

The pathway described above: Glycolysis / Gluconeogenesis - Halorientalis pallida MBLA0170
KEGG pathway hpal00010
Class: Metabolism > Carbohydrate metabolism
